Organism: Ananas comosus
Source: MapMan bin assignment (PLAZA 5.0)

Genes assigned to this bin (3):
- LOC109713749 (protein ECERIFERUM 1-like)
- Aco010377
- LOC109729060 (protein ECERIFERUM 1-like)

MapMan bin: Cell wall organisation > cutin and suberin > cuticular lipid formation > alkane-forming pathway > CER1-CER3 alkane-forming complex > aldehyde decarbonylase component CER1
Identifier: 21.9.1.7.1.1
Parent bin: Cell wall organisation > cutin and suberin > cuticular lipid formation > alkane-forming pathway > CER1-CER3 alkane-forming complex
